One subsystem of EMBL GEMs Mycobacterium aurum, a genome-scale metabolic model of Mycobacterium aurum: 4 reactions and 7 genes.
The model file names no subsystems; reactions are grouped by the subsystem or pathway that their identifiers have in BiGG, VMH, KEGG or MetaCyc, so a group may be only a fragment of its pathway.

- L-Alanine + H2O + NAD+ -> H+ + NADH + Ammonium + Pyruvate in the cytosol. L-alanine dehydrogenase (EC 1.4.1.1), encoded by WP_087022161.1.
- Glyceraldehyde 3-phosphate + L-Glutamine + Alpha-D-Ribose 5-phosphate -> L-Glutamate + H+ + 3 H2O + Phosphate + Pyridoxal 5'-phosphate in the cytosol. Pyridoxal-5-phosphate synthase, encoded by WP_087022679.1 and WP_087022685.1.
- N2-Acetyl-L-ornithine + L-Glutamate <-> N-Acetyl-L-glutamate + Ornithine in the cytosol. Ornithine transacetylase (EC 2.3.1.35), encoded by WP_087019960.1 or WP_087024268.1.
- L-Glutamate 5-semialdehyde + H2O + NAD+ -> L-Glutamate + 2 H+ + NADH in the cytosol. PUTA3 (EC 1.2.1.88), encoded by WP_087024627.1 or WP_087024652.1.

Subsystem: Amino Acid Metabolism